Pathway: Phosphotransferase system (PTS) - Blautia argi
KEGG pathway blau02060
Organism: Blautia argi (Prokaryotes > Bacteria > Clostridia > Blautia)
Derived from the reference map by orthology, which does not show that the pathway is active here.
Class: Environmental Information Processing > Membrane transport

[Interactions and regulation (reference wiring, genes placed by orthology)]
* ptsP activates DQQ01_05205 [ptsH] group (DQQ01_05205 [ptsH], DQQ01_11720 [ptsH], DQQ01_13210 [ptsH], DQQ01_14920 [ptsH]) by phosphorylation.
* DQQ01_05205 [ptsH] group activates DQQ01_05225 [nagE] by phosphorylation.
* DQQ01_05225 [nagE] is linked to N-Acetyl-D-glucosamine 6-phosphate (relation type not given).
* N-Acetyl-D-glucosamine is linked to DQQ01_05225 [nagE] (relation type not given).

[Genes]
* ptsP (DQQ01_05210): phosphoenolpyruvate--protein phosphotransferase [K08483; EC 2.7.3.9]
* DQQ01_05205: HPr family phosphocarrier protein [K02784]
* DQQ01_11720: HPr family phosphocarrier protein [K02784]
* DQQ01_13210: HPr family phosphocarrier protein [K02784]
* DQQ01_14920: HPr family phosphocarrier protein [K02784]
* DQQ01_05225: PTS glucose transporter subunit IIBC [K02804; EC 2.7.1.193]
